TCA cycle in Hyphomicrobium MC1

Genome GCF_000253295.1 (Alphaproteobacteria); 11 of 16 orthologous groups present.

- GltA, Citrate synthase (COG0372; EC 2.3.3.16): HYPMC_RS13215 (WP_013948475.1, 436 aa)
- AcnA, Aconitase A (COG1048; EC 4.2.1.3): HYPMC_RS21185 (WP_172636536.1, 898 aa)
- Icd, Isocitrate dehydrogenase (COG0538; EC 1.1.1.42): HYPMC_RS06425 (WP_013947041.1, 406 aa)
- LeuB, Isocitrate dehydrogenase (COG0473; EC 1.1.1.42): HYPMC_RS21415 (WP_013950231.1, 371 aa)
- SucA, 2-oxoglutarate dehydrogenase complex, dehydrogenase (E1) component (COG0567; EC 1.2.4.2): HYPMC_RS20915 (WP_013950124.1, 987 aa)
- SucD, Succinyl-CoA synthetase, alpha subunit (COG0074; EC 6.2.1.5): HYPMC_RS20310 (WP_013949992.1, 299 aa), HYPMC_RS20920 (WP_013950125.1, 299 aa)
- SucC, Succinyl-CoA synthetase, beta subunit (COG0045; EC 6.2.1.5): HYPMC_RS20315 (WP_013949993.1, 388 aa), HYPMC_RS20925 (WP_013950126.1, 399 aa)
- SdhA, Succinate dehydrogenase, flavoprotein subunit (COG1053; EC 1.3.5.1): HYPMC_RS01060 (WP_013945888.1, 570 aa), HYPMC_RS15795 (WP_013949023.1, 580 aa), HYPMC_RS21260 (WP_013950199.1, 615 aa)
- SdhB/FrdB, Succinate dehydrogenase, Fe-S protein subunit (COG0479; EC 1.3.5.1): HYPMC_RS01065 (WP_013945889.1, 116 aa), HYPMC_RS21270 (WP_013950201.1, 259 aa)
- FumC, Fumarase hydratase, class II (COG0114; EC 4.2.1.2): HYPMC_RS18030 (WP_041301104.1, 463 aa)
- Mdh, Malate dehydrogenase (COG0039; EC 1.1.1.37): HYPMC_RS20935 (WP_013950128.1, 323 aa)
Not found in this genome: AcnB (COG1049), IcdM (COG2838), TtdA (COG1951), FumA (COG1838), AllD (COG2055)
